A KEGG organism pathway
Organism: Tenuifilum thalassicum (Prokaryotes > Bacteria > Bacteroidota > Tenuifilum)
Derived from the reference map by orthology, which does not show that the pathway is active here.

Reaction sequence 1:
(1) Tetrahydrofolate <=> 5,10-Methylenetetrahydrofolate. 5,10-Methylenetetrahydrofolate + Glycine + H2O <=> Tetrahydrofolate + L-Serine (R00945, EC 2.1.2.1). Catalysed by glycine hydroxymethyltransferase: FHG85_03700.
(2) 5,10-Methylenetetrahydrofolate <=> 5,10-Methenyltetrahydrofolate. 5,10-Methylenetetrahydrofolate + NADP+ <=> 5,10-Methenyltetrahydrofolate + NADPH (R01220, EC 1.5.1.5). Catalysed by methylenetetrahydrofolate dehydrogenase (NADP+) / methenyltetrahydrofolate cyclohydrolase: folD (FHG85_07305).
(3) 5,10-Methenyltetrahydrofolate <=> 10-Formyltetrahydrofolate. 5,10-Methenyltetrahydrofolate + H2O <=> 10-Formyltetrahydrofolate + H+ (R01655, EC 3.5.4.9). Catalysed by methylenetetrahydrofolate dehydrogenase (NADP+) / methenyltetrahydrofolate cyclohydrolase: folD.
(4) 10-Formyltetrahydrofolate <=> Tetrahydrofolate. Tetrahydrofolate + Formate + ATP <=> ADP + Orthophosphate + 10-Formyltetrahydrofolate (R00943, EC 6.3.4.3). Catalysed by formate--tetrahydrofolate ligase: FHG85_03365.

Further reactions:
- 5-Methyltetrahydrofolate <=> Tetrahydrofolate. 5-Methyltetrahydrofolate + L-Homocysteine <=> Tetrahydrofolate + L-Methionine (R00946, EC 2.1.1.13). Catalysed by 5-methyltetrahydrofolate--homocysteine methyltransferase: metH (FHG85_01680).
- Tetrahydrofolate <=> 5,10-Methylenetetrahydrofolate. [Protein]-S8-aminomethyldihydrolipoyllysine + Tetrahydrofolate <=> Dihydrolipoylprotein + 5,10-Methylenetetrahydrofolate + Ammonia (R04125, EC 2.1.2.10). Catalysed by glycine cleavage system T protein (aminomethyltransferase): gcvT (FHG85_09575).
- 5,10-Methylenetetrahydrofolate <=> Dihydrofolate. dUMP + 5,10-Methylenetetrahydrofolate <=> Dihydrofolate + dTMP (R02101, EC 2.1.1.45). Catalysed by thymidylate synthase: FHG85_01775.
- Dihydrofolate <=> Tetrahydrofolate. Tetrahydrofolate + NAD+ <=> Dihydrofolate + NADH + H+ (R00936, EC 1.5.1.3). Catalysed by dihydrofolate reductase: FHG85_01770.
- Dihydrofolate <=> Tetrahydrofolate. Tetrahydrofolate + NADP+ <=> Dihydrofolate + NADPH + H+ (R00939, EC 1.5.1.3). Catalysed by dihydrofolate reductase: FHG85_01770.
- 5,10-Methylenetetrahydrofolate => 5-Methyltetrahydrofolate. 5-Methyltetrahydrofolate + NAD+ <=> 5,10-Methylenetetrahydrofolate + NADH + H+ (R07168, EC 1.5.1.54). Catalysed by methylenetetrahydrofolate reductase (NADH): metF (FHG85_01675).
- 5,10-Methenyltetrahydrofolate => Folinic acid. Folinic acid <=> 5,10-Methenyltetrahydrofolate + H2O (R02300, EC 2.1.2.10). Catalysed by glycine cleavage system T protein (aminomethyltransferase): gcvT.
- Folinic acid => 5,10-Methenyltetrahydrofolate. ATP + Folinic acid + H+ <=> ADP + Orthophosphate + 5,10-Methenyltetrahydrofolate (R02301, EC 6.3.3.2). Catalysed by 5-formyltetrahydrofolate cyclo-ligase: FHG85_12905.
- 5,10-Methenyltetrahydrofolate <=> 5-Formiminotetrahydrofolate. 5-Formiminotetrahydrofolate + H+ <=> 5,10-Methenyltetrahydrofolate + Ammonia (R02302, EC 4.3.1.4). Catalysed by glutamate formiminotransferase / formiminotetrahydrofolate cyclodeaminase: ftcD (FHG85_05330).
- 5-Formiminotetrahydrofolate <=> Tetrahydrofolate. 5-Formiminotetrahydrofolate + L-Glutamate <=> Tetrahydrofolate + N-Formimino-L-glutamate (R02287, EC 2.1.2.5). Catalysed by glutamate formiminotransferase / formiminotetrahydrofolate cyclodeaminase: ftcD.
- 5,10-Methenyltetrahydrofolate => Tetrahydrofolate. 5'-Phosphoribosylglycinamide + 5,10-Methenyltetrahydrofolate + H2O <=> 5'-Phosphoribosyl-N-formylglycinamide + Tetrahydrofolate (R04326, EC 2.1.2.2). Catalysed by phosphoribosylglycinamide formyltransferase 1: purN (FHG85_12750).
- Folinic acid => Tetrahydrofolate. Folinic acid + L-Glutamate <=> Tetrahydrofolate + N-Formyl-L-glutamate (R03189, EC 2.1.2.5). Catalysed by glutamate formiminotransferase / formiminotetrahydrofolate cyclodeaminase: ftcD.
- 10-Formyltetrahydrofolate => Tetrahydrofolate. L-Methionyl-tRNA + 10-Formyltetrahydrofolate <=> Tetrahydrofolate + N-Formylmethionyl-tRNA (R03940, EC 2.1.2.9). Catalysed by methionyl-tRNA formyltransferase: FHG85_09925.
- 10-Formyltetrahydrofolate <=> Tetrahydrofolate. 10-Formyltetrahydrofolate + 5'-Phosphoribosylglycinamide <=> Tetrahydrofolate + 5'-Phosphoribosyl-N-formylglycinamide (R04325, EC 2.1.2.2). Catalysed by phosphoribosylglycinamide formyltransferase 1: purN.
- 10-Formyltetrahydrofolate <=> Tetrahydrofolate. 10-Formyltetrahydrofolate + 1-(5'-Phosphoribosyl)-5-amino-4-imidazolecarboxamide <=> Tetrahydrofolate + 1-(5'-Phosphoribosyl)-5-formamido-4-imidazolecarboxamide (R04560, EC 2.1.2.3). Catalysed by phosphoribosylaminoimidazolecarboxamide formyltransferase / IMP cyclohydrolase: purH (FHG85_03075).
- Folate => Tetrahydrofolate. Tetrahydrofolate + 2 NAD+ <=> Folate + 2 NADH + 2 H+ (R00937, EC 1.5.1.3). Catalysed by dihydrofolate reductase: FHG85_01770.
- Folate => Tetrahydrofolate. Tetrahydrofolate + 2 NADP+ <=> Folate + 2 NADPH + 2 H+ (R00940, EC 1.5.1.3). Catalysed by dihydrofolate reductase: FHG85_01770.
- Folate <=> Dihydrofolate. Dihydrofolate + NAD+ <=> Folate + NADH + H+ (R02235, EC 1.5.1.3). Catalysed by dihydrofolate reductase: FHG85_01770.
- Folate <=> Dihydrofolate. Dihydrofolate + NADP+ <=> Folate + NADPH + H+ (R02236, EC 1.5.1.3). Catalysed by dihydrofolate reductase: FHG85_01770.

Name of this pathway: One carbon pool by folate - Tenuifilum thalassicum
KEGG pathway ttz00670
Class: Metabolism > Metabolism of cofactors and vitamins

Modules complete in this genome:
- Tetrahydrofolate biosynthesis, GTP => THF (M00126)
- C1-unit interconversion, prokaryotes (M00140)
- Glycine cleavage system (M00621)
